Urate degradation in Pararhizobium polonicum

Class: Purine metabolism. Proteins placed by automatic annotation (unreviewed entries).

Sub-pathway: (S)-allantoin from urate
Step 3 of 3: 2-oxo-4-hydroxy-4-carboxy-5-ureidoimidazoline decarboxylase (EC 4.1.1.97). Genes: ADU59_22125 (A0A1C7NVZ9)
  5-hydroxy-2-oxo-4-ureido-2,5-dihydro-1H-imidazole-5-carboxylate + H(+) = (S)-allantoin + CO2 [RHEA:26301]

Not placed at a step:
Other members. Genes: ADU59_13705 (A0A1C7P586)
